FAD biosynthesis in Sitta europaea

Class: Cofactor biosynthesis. Proteins placed by automatic annotation (unreviewed entries).

Sub-pathway: FAD from FMN
Step 1 of 1: FAD synthase (EC 2.7.7.2). Genes: Flad1 (SITEUR_R10204, A0A7L1VS76)
  FMN + ATP + H(+) = FAD + diphosphate [RHEA:17237]
